Target: Arap3
Organism: Rattus norvegicus (translated from human by orthology)
Identifier: A0A0G2JVX3

Regulation collected from pathway and interaction resources:
- Signalling regulators without a cited paper, each activates Arap3: Rap1a, Rap1b [KEGG, Wang]; Terf2ip [KEGG]
- Nr1i2 (Nuclear receptor subfamily 1 group I member 2) induces transcription of Arap3 [HOCOMOCO, HTRI, HTRIdb, DoRothEA confidence C; PMID 19129222]
- Binding partners, no direction known: Sh3kbp1 [ELM, HINT, IntAct; PMID 15090612, 17314030]